Gut microbiome atlas model msp_1151: Glyoxylate and dicarboxylate metabolism
Organism: unclassified Succinivibrionaceae (metagenomic species pangenome msp_1151)
13 reactions.
The model file names no subsystems; reactions are grouped by the subsystem or pathway that their identifiers have in BiGG, VMH, KEGG or MetaCyc, so a group may be only a fragment of its pathway.

1. hydrogen-peroxide:hydrogen-peroxide oxidoreductase, EC 1.11.1.6
   2 H2O2 => 2 H2O + O2  (cytosol)

2. 4-Hydroxy-2-oxoglutarate glyoxylate-lyase, EC 4.1.3.16, 4.1.1.3, 4.1.2.14
   4-Hydroxy-2-oxoglutarate => Pyruvate + Glyoxalate  (cytosol)

3. Glycolate:NADP+ oxidoreductase, EC 1.1.1.79, 1.1.1.26
   NADPH + Glyoxalate + H+ => NADP + Glycolate  (cytosol)

4. (S)-2-Hydroxy-acid:oxygen 2-oxidoreductase, EC 1.1.3.15
   O2 + Glycolate => H2O2 + Glyoxalate  (cytosol)

5. Glycolate:NAD+ oxidoreductase, EC 1.1.1.26, 1.1.1.29
   NADH + Glyoxalate + H+ => NAD + Glycolate  (cytosol)

6. 10-Formyltetrahydrofolate amidohydrolase, EC 3.5.1.10
   H2O + 10-Formyltetrahydrofolate => Formate + H+ + Tetrahydrofolate  (cytosol)

7. Formate:NAD+ oxidoreductase, EC 1.2.1.2
   NAD + Formate => NADH + CO2  (cytosol)

8. glycine synthase, EC 2.1.2.10
   NAD + Glycine + Tetrahydrofolate <=> NADH + CO2 + NH3 + 5-10-Methylenetetrahydrofolate  (cytosol)

9. 2-Phosphoglycolate phosphohydrolase, EC 3.1.3.18
   H2O + 2-Phosphoglycolate => Phosphate + H+ + Glycolate  (cytosol)

10. (R)-Glycerate:NAD+ oxidoreductase, EC 1.1.1.60
   NADH + H+ + Tartronate semialdehyde => NAD + Glycerate  (cytosol)

11. (R)-Glycerate:NADP+ oxidoreductase, EC 1.1.1.60
   NADPH + H+ + Tartronate semialdehyde => NADP + Glycerate  (cytosol)

12. (R)-3-Hydroxybutanoyl-CoA:NADP+ oxidoreductase, EC 1.1.1.36
   NADPH + H+ + Acetoacetyl-CoA => NADP + (R)-3-Hydroxybutanoyl-CoA  (cytosol)

13. L-Glutamate:ferredoxin oxidoreductase (transaminating), EC 1.4.7.1
   2-Oxoglutarate + L-Glutamine + 2 H+ + 2 Reducedferredoxin => 2 L-Glutamate + 2 Oxidizedferredoxin  (cytosol)